L-serine biosynthesis in Bacteroides caccae CL03T12C61

Class: Amino-acid biosynthesis. Proteins placed by automatic annotation (unreviewed entries).

Sub-pathway: L-serine from 3-phospho-D-glycerate
Step 2 of 3: phosphoserine transaminase (EC 2.6.1.52). Genes: serC (HMPREF1061_01425, I9EN63)
  O-phospho-L-serine + 2-oxoglutarate = 3-phosphooxypyruvate + L-glutamate [RHEA:14329]
  4-(phosphooxy)-L-threonine + 2-oxoglutarate = (R)-3-hydroxy-2-oxo-4-phosphooxybutanoate + L-glutamate [RHEA:16573]
Step 3 of 3: phosphoserine phosphatase (EC 3.1.3.3). Genes: HMPREF1061_01936 (I8V6W5)
  O-phospho-L-serine + H2O = L-serine + phosphate [RHEA:21208]
  O-phospho-D-serine + H2O = D-serine + phosphate [RHEA:24873]
